Organism: Bos taurus

Inferred computationally, by protein orthology, from the curated human pathway; names of forms and residue numbers follow that pathway's proteins.

Steps (the source gives no order):

(1) (PP)2-IP4 transports from the nucleus to the cytosol
Reaction: (PP)2-IP4 [nucleoplasm] -> (PP)2-IP4 [cytosol]
Catalysed by: Nuclear Pore Complex (NPC) [nuclear envelope], narrow pore channel activity
Where:
  (PP)2-IP4 = any of 1,5-(PP)2-IP4, 3,5-(PP)2-IP4
  1,5-(PP)2-IP4 = 1,5-bis(diphospho)-1D-myo-inositol 2,3,4,6-tetrakisphosphate(13-)
  3,5-(PP)2-IP4 = 3,5-bis(diphospho)-1D-myo-inositol 1,2,4,6-tetrakisphosphate(13-)
  Nuclear Pore Complex (NPC) = complex of 16 NUP42, 32 NUP50, 8 NUP214, 16 POM121C, 32 Nup93 complex, 16 NUP188, 32 NUP88, 32 Nup62 Complex, 48 RAE1, 8 NUP98-4, 8 AAAS(1-546), 16 Ghost homologue of TPR, 16 NUP210, 16 SEH1L-2, 8 RANBP2, 8 NUP153, 32 NDC1, 32 Nup107-160 complex
  Nup93 complex = complex of NUP93, NUP205, NUP155, NUP35
  Nup62 Complex = complex of NUP58-1, NUP54, NUP62
  Nup107-160 complex = complex of NUP43, NUP107, NUP98-5, SEC13, SEH1L-1, NUP85, NUP133, NUP160, NUP37
Evidence (PubMed): 12121577
Follows, from another pathway: 1-PP-IP5 is phosphorylated to 1,5-(PP)2-IP4 by IP6K1/2 in the nucleus
Leads on, in another pathway, to: (PP)2-IP4 is dephosphorylated to 5-PP-IP5 by NUDT(1) in the cytosol; (PP)2-IP4 is dephosphorylated to 1/3-PP-IP5 by NUDT(1) in the cytosol

(2) I(1,3,4,5,6)P5 transports from the nucleus to the cytosol
Reaction: I(1,3,4,5,6)P5 [nucleoplasm] -> I(1,3,4,5,6)P5 [cytosol]
Catalysed by: Nuclear Pore Complex (NPC) [nuclear envelope], narrow pore channel activity
Where:
  I(1,3,4,5,6)P5 = myo-inositol 1,3,4,5,6-pentakisphosphate(10-)
Evidence (PubMed): 17705785, 11909533, 12027805
Follows, from another pathway: I(1,3,4,5)P4 is phosphorylated to I(1,3,4,5,6)P5 by IPMK in the nucleus; I(1,3,4,6)P4 is phosphorylated to I(1,3,4,5,6)P5 by IPMK in the nucleus; I(1,4,5,6)P4 is phosphorylated to I(1,3,4,5,6)P5 by IPMK in the nucleus
Leads on, in another pathway, to: I(1,3,4,5,6)P5 is phosphorylated to 5-PP-IP4 by IP6K1/3 in the cytosol; I(1,3,4,5,6)P5 is dephosphorylated to I(3,4,5,6)P4 by ITPK1 in the cytosol; I(1,3,4,5,6)P5 is phosphorylated to IP6 by IPPK in the cytosol

(3) 5-PP-IP5 transports from the nucleus to the cytosol
Reaction: 5-PP-IP5 [nucleoplasm] -> 5-PP-IP5 [cytosol]
Catalysed by: Nuclear Pore Complex (NPC) [nuclear envelope], narrow pore channel activity
Where:
  5-PP-IP5 = 5-diphospho-1D-myo-inositol pentakisphosphate(13-)
Evidence (PubMed): 17690096
Follows, from another pathway: IP6 is phosphorylated to 5-PP-IP5 by IP6K1/2 in the nucleus
Leads on, in another pathway, to: 5-PP-IP5 is phosphorylated to 5-PPP-IP5 by IP6K1/3 in the cytosol; 5-PP-IP5 is dephosphorylated to IP6 by NUDT(1) in the cytosol; 5-PP-IP5 is phosphorylated to 1,5-(PP)2-IP4 by PPIP5K1/2 in the cytosol

(4) 5-PP-IP4 transports from the nucleus to the cytosol
Reaction: 5-PP-IP4 [nucleoplasm] -> 5-PP-IP4 [cytosol]
Catalysed by: Nuclear Pore Complex (NPC) [nuclear envelope], narrow pore channel activity
Where:
  5-PP-IP4 = 5-diphospho-1D-myo-inositol 1,3,4,6-tetrakisphosphate(11-)
Evidence (PubMed): 11502751, 10827188
Follows, from another pathway: I(1,3,4,5,6)P5 is phosphorylated to 5-PP-IP4 by IP6K1/2 in the nucleus
Leads on, in another pathway, to: 1-PP-IP4 is phosphorylated to 1,5-(PP)2-IP3 by IP6K1/3 in the cytosol; PP-IP4 is dephosphorylated to I(1,3,4,5,6)P5 by NUDT4 in the cytosol

Members (28): AAAS, NDC1, NUP107, NUP133, NUP153, NUP155, NUP160, NUP188, NUP205, NUP210, NUP214, NUP35, NUP37, NUP42, NUP43, NUP50, NUP54, NUP58, NUP62, NUP85, NUP88, NUP93, NUP98, POM121C, RAE1, RANBP2, SEC13, SEH1L

Pathway: IPs transport between nucleus and cytosol
Reactome R-BTA-1855170; GO: myo-inositol phosphate transport (GO:0033271)

Part of: Inositol phosphate metabolism

Evidence (PubMed): 11502751, 12121577, 17705785, 17690096, 11909533, 12027805, 10827188